Acarbose and validamycin biosynthesis - Ornithinimicrobium avium
KEGG pathway orn00525
Organism: Ornithinimicrobium avium (Prokaryotes > Bacteria > Actinomycetota > Ornithinimicrobium)
The steps and any description are KEGG's general ones. This genome's genes are matched to them by orthology.
Class: Metabolism > Biosynthesis of other secondary metabolites

Reactions
D-Glucose 1-phosphate => dTDP-glucose. dTTP + D-Glucose 1-phosphate <=> Diphosphate + dTDP-glucose (R02328, EC 2.7.7.24). Catalysed by glucose-1-phosphate thymidylyltransferase: rfbA (DV701_12905).
dTDP-glucose => dTDP-4-oxo-6-deoxy-D-glucose. dTDP-glucose <=> dTDP-4-oxo-6-deoxy-D-glucose + H2O (R06513, EC 4.2.1.46). Catalysed by dTDP-glucose 4,6-dehydratase: rfbB (DV701_12890).

Compounds on the reference map, across all species
D-Glucose 1-phosphate; dTDP-glucose; dTDP-4-amino-4,6-dideoxy-D-glucose; Acarbose; dTDP-4-oxo-6-deoxy-D-glucose; Validamycin A; 2-epi-5-epi-Valiolone; 2-epi-5-epi-Valiolone 7-phosphate; 5-epi-Valiolone 7-phosphate; 5-epi-Valiolone; 2-Keto-5-epi-valiolone; Valienone; Valienone 7-phosphate; Salbostatin; Cetoniacytone A; Validoxylamine A; alpha-D-Sedoheptulopyranose 7-phosphate; Acarbose 7IV-phosphate; 5-epi-Valiolol 7-phosphate; 1-epi-Valienol 7-phosphate; 1,7-Diphospho-1-epi-valienol; NDP-1-epi-valienol 7-phosphate; dTDP-acarviose-7-phosphate; 1-epi-Valienol 1-phosphate; NDP-1-epi-valienol; Salbostatin 6'-phosphate; Validamine 7-phosphate; Validone 7-phosphate; Validoxylamine A 7'-phosphate; 2-Amino-5-epi-valiolone; 2-Aminovalienone; Cetoniacytone B; Validamycin B; Valienol 1-phosphate; GDP-valienol; Valienol 7-phosphate

Related pathways
Pentose phosphate pathway; Amino sugar and nucleotide sugar metabolism
